MapMan bin: Photosynthesis > calvin cycle > ribulose-1,5-bisphosphat carboxylase/oxygenase (RuBisCo) activity
Species: Carica papaya
Database: MapMan bin assignment (PLAZA 5.0)
Identifier: 1.2.1
Parent bin: Photosynthesis > calvin cycle
Child terms with annotated genes: Photosynthesis > calvin cycle > ribulose-1,5-bisphosphat carboxylase/oxygenase (RuBisCo) activity > RuBisCo heterodimer (4); Photosynthesis > calvin cycle > ribulose-1,5-bisphosphat carboxylase/oxygenase (RuBisCo) activity > RuBisCo assembly (10); Photosynthesis > calvin cycle > ribulose-1,5-bisphosphat carboxylase/oxygenase (RuBisCo) activity > RuBisCo regulation (6)

Photosynthesis > calvin cycle > ribulose-1,5-bisphosphat carboxylase/oxygenase (RuBisCo) activity > RuBisCo heterodimer (4):
- Cpa.g.sc1.37
- Cpa.g.sc1.38
- Cpa.g.sc1021.2
- Cpa.g.sc282.14

Photosynthesis > calvin cycle > ribulose-1,5-bisphosphat carboxylase/oxygenase (RuBisCo) activity > RuBisCo assembly (10):
- Cpa.g.sc13.211
- Cpa.g.sc161.12
- Cpa.g.sc162.24
- Cpa.g.sc259.5
- Cpa.g.sc30.160
- Cpa.g.sc52.71
- Cpa.g.sc53.5
- Cpa.g.sc65.23
- Cpa.g.sc75.27
- Cpa.g.sc84.53

Photosynthesis > calvin cycle > ribulose-1,5-bisphosphat carboxylase/oxygenase (RuBisCo) activity > RuBisCo regulation (6):
Cpa.g.sc991.1 Cpa.g.sc228.3 Cpa.g.sc47.68 Cpa.g.sc81.100 Cpa.g.sc1.437 Cpa.g.sc37.207
